L-lysine biosynthesis via DAP pathway in Daejeonella lutea

Class: Amino-acid biosynthesis. Proteins placed by automatic annotation (unreviewed entries).

Sub-pathway: (S)-tetrahydrodipicolinate from L-aspartate
Step 1 of 4: aspartate kinase (EC 2.7.2.4). Genes: SAMN05661099_0660 (A0A1T5AF36), SAMN05661099_1356 (A0A1T5B703)
  L-aspartate + ATP = 4-phospho-L-aspartate + ADP [RHEA:23776]
Step 1 of 4: aspartate kinase (EC 2.7.2.4); homoserine dehydrogenase (EC 1.1.1.3). Genes: SAMN05661099_2806 (A0A1T5E8Z7)
  L-aspartate + ATP = 4-phospho-L-aspartate + ADP [RHEA:23776]
  L-homoserine + NAD(+) = L-aspartate 4-semialdehyde + NADH + H(+) [RHEA:15757]
  L-homoserine + NADP(+) = L-aspartate 4-semialdehyde + NADPH + H(+) [RHEA:15761]
Step 2 of 4: aspartate-semialdehyde dehydrogenase (EC 1.2.1.11). Genes: asd (SAMN05661099_1824, A0A1T5CSL0)
  L-aspartate 4-semialdehyde + phosphate + NADP(+) = 4-phospho-L-aspartate + NADPH + H(+) [RHEA:24284]
Step 3 of 4: 4-hydroxy-tetrahydrodipicolinate synthase (EC 4.3.3.7). Genes: dapA (SAMN05661099_3340, A0A1T5EZQ9)
  L-aspartate 4-semialdehyde + pyruvate = (2S,4S)-4-hydroxy-2,3,4,5-tetrahydrodipicolinate + H2O + H(+) [RHEA:34171]
Step 4 of 4: 4-hydroxy-tetrahydrodipicolinate reductase (EC 1.17.1.8). Genes: dapB (SAMN05661099_3132, A0A1T5EQQ8)
  (S)-2,3,4,5-tetrahydrodipicolinate + NAD(+) + H2O = (2S,4S)-4-hydroxy-2,3,4,5-tetrahydrodipicolinate + NADH + H(+) [RHEA:35323]
  (S)-2,3,4,5-tetrahydrodipicolinate + NADP(+) + H2O = (2S,4S)-4-hydroxy-2,3,4,5-tetrahydrodipicolinate + NADPH + H(+) [RHEA:35331]

Sub-pathway: L-lysine from DL-2,6-diaminopimelate
Step 1 of 1: diaminopimelate decarboxylase (EC 4.1.1.20). Genes: SAMN05661099_1355 (A0A1T5B6E2)
  meso-2,6-diaminopimelate + H(+) = L-lysine + CO2 [RHEA:15101]
